Organism: Magnetospirillum moscoviense. Proteins placed by automatic annotation (unreviewed entries).

Sub-pathway: D-glyceraldehyde 3-phosphate and beta-D-fructose 6-phosphate from D-ribose 5-phosphate and D-xylulose 5-phosphate (non-oxidative stage)
Step 2 of 3: transaldolase (EC 2.2.1.2). Genes: tal (A6A05_15275, A0A178MI11)
  D-sedoheptulose 7-phosphate + D-glyceraldehyde 3-phosphate = D-erythrose 4-phosphate + beta-D-fructose 6-phosphate [RHEA:17053]

Pathway: pentose phosphate pathway (carbohydrate degradation) in Magnetospirillum moscoviense.
